Organism: Coniella lustricola. Proteins placed by automatic annotation (unreviewed entries).

Sub-pathway: D-glucuronate from myo-inositol
Step 1 of 1: inositol oxygenase (EC 1.13.99.1). Genes: BD289DRAFT_439390 (A0A2T3A1N5)
  myo-inositol + O2 = D-glucuronate + H2O + H(+) [RHEA:23696]

Pathway: myo-inositol degradation into D-glucuronate (polyol metabolism) in Coniella lustricola.
